One subsystem of AGORA2 Escherichia coli ERR2221128, a genome-scale metabolic model of Escherichia coli ERR2221128, version 2.01: 27 reactions and 25 genes.

1. 5-dehydro-D-gluconate reductase, EC 1.1.1.69
   5-Dehydro-D-gluconate + H+ + NADPH ⇌ D-gluconate + NADP+  (cytosol)
   MetaNetX MNXR7181

2. gluconokinase, EC 2.7.1.12
   ATP + D-gluconate → 6-Phospho-D-gluconate + ADP + H+  (cytosol)
   Genes: ERR2221128.contigs.RAST.CDS.1938
   Rhea 19436; KEGG R01737; MetaNetX MNXR100390

3. 6-phosphogluconate dehydratase, EC 4.2.1.12
   6-Phospho-D-gluconate → 2-Dehydro-3-deoxy-D-gluconate 6-phosphate + H2O  (cytosol)
   Genes: ERR2221128.contigs.RAST.CDS.3940
   MetaNetX MNXR1874

4. 2-dehydro-3-deoxy-phosphogluconate aldolase, EC 4.1.2.14
   2-Dehydro-3-deoxy-D-gluconate 6-phosphate → Glyceraldehyde 3-phosphate + Pyruvate  (cytosol)

5. 2-Deoxy-D-ribose-5-phosphate acetaldehyde-lyase, EC 4.1.2.4
   2-deoxy-D-ribose 5-phosphate(2-) ⇌ Acetaldehyde + Glyceraldehyde 3-phosphate  (cytosol)
   Genes: ERR2221128.contigs.RAST.CDS.4759
   MetaNetX MNXR50871

6. Transaldolase, EC 2.2.1.2
   Glyceraldehyde 3-phosphate + Sedoheptulose 7-phosphate ⇌ D-Erythrose 4-phosphate + D-Fructose 6-phosphate  (cytosol)
   Genes: ERR2221128.contigs.RAST.CDS.3339 or ERR2221128.contigs.RAST.CDS.950 or ERR2221128.contigs.RAST.CDS.2965 or ERR2221128.contigs.RAST.CDS.4791
   KEGG R01827; MetaNetX MNXR104715

7. Sedoheptulose 1,7-bisphosphate D-glyceraldehyde-3-phosphate-lyase, EC 4.1.2.13
   Sedoheptulose 1,7-bisphosphate ⇌ Dihydroxyacetone phosphate + D-Erythrose 4-phosphate  (cytosol)
   Genes: ERR2221128.contigs.RAST.CDS.1785 or ERR2221128.contigs.RAST.CDS.2622
   MetaNetX MNXR2186

8. Transketolase, EC 2.2.1.1
   D-Erythrose 4-phosphate + D-xylulose 5-phosphate(2-) ⇌ D-Fructose 6-phosphate + Glyceraldehyde 3-phosphate  (cytosol)
   Genes: ERR2221128.contigs.RAST.CDS.1800 or ERR2221128.contigs.RAST.CDS.2966 or ERR2221128.contigs.RAST.CDS.1149
   KEGG R01830; MetaNetX MNXR104869

9. Transketolase, EC 2.2.1.1
   alpha-D-Ribose 5-phosphate + D-xylulose 5-phosphate(2-) ⇌ Glyceraldehyde 3-phosphate + Sedoheptulose 7-phosphate  (cytosol)
   Genes: ERR2221128.contigs.RAST.CDS.1149 or ERR2221128.contigs.RAST.CDS.1800 or ERR2221128.contigs.RAST.CDS.2966
   MetaNetX MNXR104868

10. ATPSedoheptulose 7-phosphate 1-phosphotransferase, EC 2.7.1.11
   ATP + Sedoheptulose 7-phosphate → ADP + H+ + Sedoheptulose 1,7-bisphosphate  (cytosol)
   Genes: ERR2221128.contigs.RAST.CDS.985
   MetaNetX MNXR4174

11. Phosphogluconate Dehydrogenase, EC 1.1.1.351, 1.1.1.44
   6-Phospho-D-gluconate + NADP+ → CO2 + NADPH + D-ribulose 5-phosphate(2-)  (cytosol)
   Genes: ERR2221128.contigs.RAST.CDS.2557
   Rhea 10119; KEGG R01528; MetaNetX MNXR100389

12. Ribulose 5-Phosphate 3-Epimerase, EC 5.1.3.1
   D-ribulose 5-phosphate(2-) ⇌ D-xylulose 5-phosphate(2-)  (cytosol)
   Genes: ERR2221128.contigs.RAST.CDS.2001
   KEGG R01529; MetaNetX MNXR104083

13. Ribose-5-Phosphate Isomerase, EC 5.3.1.6
   alpha-D-Ribose 5-phosphate ⇌ D-ribulose 5-phosphate(2-)  (cytosol)
   Genes: ERR2221128.contigs.RAST.CDS.1777 or ERR2221128.contigs.RAST.CDS.765
   MetaNetX MNXR104084

14. phosphogluconate dehydrogenase, NAD-dependent
   6-Phospho-D-gluconate + NAD+ → CO2 + NADH + D-ribulose 5-phosphate(2-)  (cytosol)
   Genes: ERR2221128.contigs.RAST.CDS.2557
   MetaNetX MNXR22552

15. Deoxyribokinase, EC 2.7.1.15
   ATP + 2-deoxy-D-ribose → 2-deoxy-D-ribose 5-phosphate(2-) + ADP + H+  (cytosol)
   Genes: ERR2221128.contigs.RAST.CDS.375 or ERR2221128.contigs.RAST.CDS.1407
   Rhea 30874; KEGG R02750; MetaNetX MNXR97781

16. 2-Deoxy-D-Ribose 1-Phosphate 1, 5-Phosphomutase Ec:5.4.2.7
   2-Deoxy-D-ribose 1-phosphate ⇌ 2-deoxy-D-ribose 5-phosphate(2-)  (cytosol)
   Genes: ERR2221128.contigs.RAST.CDS.4761
   MetaNetX MNXR4396

17. beta-D-Glucose-6-phosphateNADP+ 1-oxoreductase, EC 1.1.1.49
   beta-D-glucose 6-phosphate + NADP+ ⇌ 6-phospho-D-glucono-1,5-lactone + H+ + NADPH  (cytosol)
   Genes: ERR2221128.contigs.RAST.CDS.3941
   MetaNetX MNXR2456

18. 6-Phosphogluconolactonase, EC 3.1.1.31
   6-phospho-D-glucono-1,5-lactone + H2O → 6-Phospho-D-gluconate + H+  (cytosol)
   Genes: ERR2221128.contigs.RAST.CDS.3399
   Rhea 12559; KEGG R02035; MetaNetX MNXR102539

19. glucose 6-phosphate dehydrogenase
   D-Glucose 6-phosphate + NADP+ → 6-phospho-D-glucono-1,5-lactone + H+ + NADPH  (cytosol)
   Genes: ERR2221128.contigs.RAST.CDS.3941

20. Glucose dehydrogenase (ubiquinone-8 as acceptor), periplasmatic
   D-glucose [periplasm] + H2O [periplasm] + Ubiquinone-8 [cytosol] → D-gluconate [periplasm] + H+ [periplasm] + Ubiquinol-8 [cytosol]

21. L-idonate 5-dehydrogenase, EC 1.1.1.264
   5-Dehydro-D-gluconate + H+ + NADH ⇌ L-Idonate + NAD+  (cytosol)
   MetaNetX MNXR21918

22. Phosphopentomutase, EC 5.4.2.-, 5.4.2.2, 5.4.2.7
   alpha-D-Ribose 1-phosphate ⇌ alpha-D-Ribose 5-phosphate  (cytosol)
   Genes: ERR2221128.contigs.RAST.CDS.4761
   MetaNetX MNXR103115

23. Phosphoribosylpyrophosphate Synthetase, EC 2.7.6.1
   ATP + alpha-D-Ribose 5-phosphate ⇌ AMP + H+ + 5-Phospho-alpha-D-ribose 1-diphosphate  (cytosol)
   Genes: ERR2221128.contigs.RAST.CDS.2286
   MetaNetX MNXR103215

24. Ribokinase, EC 2.7.1.15
   ATP + D-ribose → ADP + H+ + alpha-D-Ribose 5-phosphate  (cytosol)
   Genes: ERR2221128.contigs.RAST.CDS.1407 or ERR2221128.contigs.RAST.CDS.375
   MetaNetX MNXR103431

25. D-Ribulokinase, EC 2.7.1.47
   ATP + D-ribulose → ADP + H+ + D-ribulose 5-phosphate(2-)  (cytosol)
   Genes: ERR2221128.contigs.RAST.CDS.4845

26. L-ribulokinase (L-ribulose), EC 2.7.1.16
   ATP + L-Ribulose → ADP + H+ + L-Ribulose 5-phosphate  (cytosol)
   Genes: ERR2221128.contigs.RAST.CDS.4845
   MetaNetX MNXR5448

27. Xylulokinase, EC 2.7.1.17
   ATP + D-xylulose → ADP + H+ + D-xylulose 5-phosphate(2-)  (cytosol)
   Genes: ERR2221128.contigs.RAST.CDS.1595
   KEGG R01639; MetaNetX MNXR105255

Genes: ERR2221128.contigs.RAST.CDS.375, ERR2221128.contigs.RAST.CDS.1407, ERR2221128.contigs.RAST.CDS.4759, ERR2221128.contigs.RAST.CDS.3940, ERR2221128.contigs.RAST.CDS.1785, ERR2221128.contigs.RAST.CDS.2622, ERR2221128.contigs.RAST.CDS.3941, ERR2221128.contigs.RAST.CDS.2557, ERR2221128.contigs.RAST.CDS.1938, ERR2221128.contigs.RAST.CDS.985, ERR2221128.contigs.RAST.CDS.3399, ERR2221128.contigs.RAST.CDS.4761, ERR2221128.contigs.RAST.CDS.2286, ERR2221128.contigs.RAST.CDS.4845, ERR2221128.contigs.RAST.CDS.2001, ERR2221128.contigs.RAST.CDS.1777, ERR2221128.contigs.RAST.CDS.765, ERR2221128.contigs.RAST.CDS.3339, ERR2221128.contigs.RAST.CDS.950, ERR2221128.contigs.RAST.CDS.2965, ERR2221128.contigs.RAST.CDS.4791, ERR2221128.contigs.RAST.CDS.1149, ERR2221128.contigs.RAST.CDS.1800, ERR2221128.contigs.RAST.CDS.2966, ERR2221128.contigs.RAST.CDS.1595

Subsystem: Pentose phosphate pathway